L-kynurenine degradation in Ramlibacter humi

Class: Amino-acid degradation. Proteins placed by automatic annotation (unreviewed entries).

Sub-pathway: L-alanine and anthranilate from L-kynurenine
Step 1 of 1: kynureninase (EC 3.7.1.3). Genes: kynU (EZ216_10795, A0A4Z0BYR5)
  3-hydroxy-L-kynurenine + H2O = 3-hydroxyanthranilate + L-alanine + H(+) [RHEA:25143]
  L-kynurenine + H2O = anthranilate + L-alanine + H(+) [RHEA:16813]
